Glycerolipid metabolism - Caldivirga maquilingensis
KEGG pathway cma00561
Organism: Caldivirga maquilingensis (Prokaryotes > Archaea > Thermoproteota > Caldivirga)
The steps and any description are KEGG's general ones. This genome's genes are matched to them by orthology.
Class: Metabolism > Lipid metabolism

Reactions
UDP-glucose => UDP-6-sulfoquinovose. UDP-glucose + Sulfite <=> UDP-6-sulfoquinovose + H2O (R05775, EC 3.13.1.1). Catalysed by UDP-sulfoquinovose synthase: Cmaq_1419.
Glycerol => sn-Glycerol 3-phosphate. ATP + Glycerol <=> ADP + sn-Glycerol 3-phosphate (R00847, EC 2.7.1.30). Catalysed by glycerol kinase: Cmaq_1800.
D-Glycerate => 2-Phospho-D-glycerate. D-Glycerate + ATP <=> 2-Phospho-D-glycerate + ADP (R08572, EC 2.7.1.165). Catalysed by glycerate 2-kinase: Cmaq_0816.
